Organism: Heterobasidion irregulare TC 32-1. Proteins placed by automatic annotation (unreviewed entries).

Other members. Genes: HETIRDRAFT_245859 (W4KFG1)

Pathway: 7,8-dihydroneopterin triphosphate biosynthesis (cofactor biosynthesis) in Heterobasidion irregulare TC 32-1.
